Organism: Herbidospora galbida. Proteins placed by automatic annotation (unreviewed entries).

Sub-pathway: UDP-alpha-D-glucuronate from UDP-alpha-D-glucose
Step 1 of 1: UDP-glucose 6-dehydrogenase (EC 1.1.1.22). Genes: FDA94_35375 (A0A4U3LWZ3), FDA94_13695 (A0A4U3MIL3)
  UDP-alpha-D-glucose + 2 NAD(+) + H2O = UDP-alpha-D-glucuronate + 2 NADH + 3 H(+) [RHEA:23596]

Pathway: UDP-alpha-D-glucuronate biosynthesis (nucleotide-sugar biosynthesis) in Herbidospora galbida.
